Organism: Rhodoluna lacicola MWH-Ta8, genome GCF_000699505.1 (Actinomycetota); 2 of 12 orthologous groups of one pathway present.

- RlmN, 23S rRNA A2503 and tRNA A37 adenine C2-methylase RlmN (COG0820; EC 2.1.1.192): RHOLA_RS06460 (WP_038503280.1, 395 aa)
  (1) adenosine(2503) in 23S rRNA + 2 reduced [2Fe-2S]-[ferredoxin] + 2 S-adenosyl-L-methionine = 2-methyladenosine(2503) in 23S rRNA + 5'-deoxyadenosine + L-methionine + 2 oxidized [2Fe-2S]-[ferredoxin] + S-adenosyl-L-homocysteine. (2) adenosine(37) in tRNA + 2 reduced [2Fe-2S]-[ferredoxin] + 2 S-adenosyl-L-methionine = 2-methyladenosine(37) in tRNA + 5'-deoxyadenosine + L-methionine + 2 oxidized [2Fe-2S]-[ferredoxin] + S-adenosyl-L-homocysteine
- RluA, 23S rRNA- or tRNA-specific pseudouridine synthase RluA (COG0564; EC 5.4.99.28;EC 5.4.99.29): RHOLA_RS04230 (WP_038502565.1, 307 aa)
  uridine(32) in tRNA = pseudouridine(32) in tRNA; uridine(746) in 23S rRNA = pseudouridine(746) in 23S rRNA
Not found in this genome: RlmE (COG0293), RlmF (COG3129), RlmH (COG1576), RlmJ (COG2961), RlmK (COG1092), RlmL (COG0116), RlmM (COG2933), RlhA (COG0826), MrnC (COG1939), YhaM (COG3481)

Pathway or system: 23S rRNA modification.
